Organism: Desulfurobacterium atlanticum. Proteins placed by automatic annotation (unreviewed entries).

Member: glycerol-3-phosphate dehydrogenase [NAD(P)(+)] (EC 1.1.1.94); glycerol-3-phosphate dehydrogenase (NAD(+)) (EC 1.1.1.8). Genes: gpsA (SAMN06265340_101113, A0A238XMM9)
  sn-glycerol 3-phosphate + NAD(+) = dihydroxyacetone phosphate + NADH + H(+) [RHEA:11092]
  sn-glycerol 3-phosphate + NADP(+) = dihydroxyacetone phosphate + NADPH + H(+) [RHEA:11096]

Pathway: glycerophospholipid metabolism (membrane lipid metabolism) in Desulfurobacterium atlanticum.
